Organism: Brassica napus
Source: MapMan bin assignment (PLAZA 5.0)

Subunit A (2):
C03p44330, A03p36700

Subunit B (4):
C02p01820, C05p57880, A05p38840, A03p01540

MapMan bin: Cell cycle organisation > organellar DNA replication > DNA gyrase complex
Identifier: 13.5.3
Parent bin: Cell cycle organisation > organellar DNA replication
Child terms with annotated genes: Cell cycle organisation > organellar DNA replication > DNA gyrase complex > subunit A (2); Cell cycle organisation > organellar DNA replication > DNA gyrase complex > subunit B (4)
